Vesicle trafficking > vesicle tethering > RAB-GTPase membrane association > RAB-GTPase GDP-dissociation inhibitor *(RAB-GDI)
Solanum tuberosum, MapMan bin assignment (Mercator4 v7, UniTato)

Identifier: 22.7.4.2
Parent bin: Vesicle trafficking > vesicle tethering > RAB-GTPase membrane association

Genes assigned to this bin (4):
- Soltu.DM.08G006390
- Soltu.DM.01G045090
- Soltu.DM.12G020350
- Soltu.DM.12G020370
